One subsystem of AGORA2 Acinetobacter pittii IEC338SC, a genome-scale metabolic model of Acinetobacter pittii IEC338SC, version 2.01: 18 reactions and 5 genes.

- L-alanyl-L-aspartate + H2O <=> L-alanine + L-aspartate in the cytosol. Hydrolysis of L-alanyl-L-aspartate (EC 3.4.11.23), encoded by (Acinetobacter_pittii_IEC338SC__.RAST.CDS.2538 or Acinetobacter_pittii_IEC338SC__.RAST.CDS.3001) or Acinetobacter_pittii_IEC338SC__.RAST.CDS.679 or Acinetobacter_pittii_IEC338SC__.RAST.CDS.2766 or Acinetobacter_pittii_IEC338SC__.RAST.CDS.2946.
- L-alanyl-L-glutamine + H2O <=> L-alanine + L-glutamine in the cytosol. Hydrolysis of L-alanyl-L-glutamine (EC 3.4.11.23), encoded by (Acinetobacter_pittii_IEC338SC__.RAST.CDS.2538 or Acinetobacter_pittii_IEC338SC__.RAST.CDS.3001) or Acinetobacter_pittii_IEC338SC__.RAST.CDS.679 or Acinetobacter_pittii_IEC338SC__.RAST.CDS.2766 or Acinetobacter_pittii_IEC338SC__.RAST.CDS.2946.
- L-alanyl-L-glutamate + H2O <=> L-alanine + L-glutamate in the cytosol. Hydrolysis of L-alanyl-L-glutamate (EC 3.4.11.23), encoded by (Acinetobacter_pittii_IEC338SC__.RAST.CDS.3001 or Acinetobacter_pittii_IEC338SC__.RAST.CDS.2538) or Acinetobacter_pittii_IEC338SC__.RAST.CDS.679 or Acinetobacter_pittii_IEC338SC__.RAST.CDS.2766 or Acinetobacter_pittii_IEC338SC__.RAST.CDS.2946.
- L-alanylglycine + H2O <=> L-alanine + Glycine in the cytosol. Hydrolysis of L-alanylglycine (EC 3.4.11.23), encoded by (Acinetobacter_pittii_IEC338SC__.RAST.CDS.2538 or Acinetobacter_pittii_IEC338SC__.RAST.CDS.3001) or Acinetobacter_pittii_IEC338SC__.RAST.CDS.679 or Acinetobacter_pittii_IEC338SC__.RAST.CDS.2766 or Acinetobacter_pittii_IEC338SC__.RAST.CDS.2946.
- L-alanyl-L-histidine + H2O <=> L-alanine + L-histidine in the cytosol. Hydrolysis of L-alanyl-L-histidine (EC 3.4.11.23), encoded by (Acinetobacter_pittii_IEC338SC__.RAST.CDS.2538 or Acinetobacter_pittii_IEC338SC__.RAST.CDS.3001) or Acinetobacter_pittii_IEC338SC__.RAST.CDS.679 or Acinetobacter_pittii_IEC338SC__.RAST.CDS.2766 or Acinetobacter_pittii_IEC338SC__.RAST.CDS.2946.
- L-alanyl-L-leucine + H2O <=> L-alanine + L-leucine in the cytosol. Hydrolysis of L-alanyl-L-leucine (EC 3.4.11.23), encoded by (Acinetobacter_pittii_IEC338SC__.RAST.CDS.2538 or Acinetobacter_pittii_IEC338SC__.RAST.CDS.3001) or Acinetobacter_pittii_IEC338SC__.RAST.CDS.679 or Acinetobacter_pittii_IEC338SC__.RAST.CDS.2766 or Acinetobacter_pittii_IEC338SC__.RAST.CDS.2946.
- L-alanyl-L-threonine + H2O <=> L-alanine + L-threonine in the cytosol. Hydrolysis of L-alanyl-L-threonine (EC 3.4.11.23), encoded by (Acinetobacter_pittii_IEC338SC__.RAST.CDS.3001 or Acinetobacter_pittii_IEC338SC__.RAST.CDS.2538) or Acinetobacter_pittii_IEC338SC__.RAST.CDS.679 or Acinetobacter_pittii_IEC338SC__.RAST.CDS.2766 or Acinetobacter_pittii_IEC338SC__.RAST.CDS.2946.
- H2O + L-methionyl-L-alanine <=> L-alanine + L-methionine in the cytosol. Hydrolysis of L-methionyl-L-alanine (EC 3.4.11.23), encoded by (Acinetobacter_pittii_IEC338SC__.RAST.CDS.2538 or Acinetobacter_pittii_IEC338SC__.RAST.CDS.3001) or Acinetobacter_pittii_IEC338SC__.RAST.CDS.679 or Acinetobacter_pittii_IEC338SC__.RAST.CDS.2766 or Acinetobacter_pittii_IEC338SC__.RAST.CDS.2946.
- Glycyl-L-methionine + H2O <=> Glycine + L-methionine in the cytosol. Hydrolysis of Glycyl-L-methionine (EC 3.4.11.23), encoded by (Acinetobacter_pittii_IEC338SC__.RAST.CDS.2538 or Acinetobacter_pittii_IEC338SC__.RAST.CDS.3001) or Acinetobacter_pittii_IEC338SC__.RAST.CDS.679 or Acinetobacter_pittii_IEC338SC__.RAST.CDS.2766 or Acinetobacter_pittii_IEC338SC__.RAST.CDS.2946.
- Glycyl-L-asparagine + H2O <=> L-asparagine + Glycine in the cytosol. Hydrolysis of Glycyl-L-asparagine (EC 3.4.11.23), encoded by (Acinetobacter_pittii_IEC338SC__.RAST.CDS.2538 or Acinetobacter_pittii_IEC338SC__.RAST.CDS.3001) or Acinetobacter_pittii_IEC338SC__.RAST.CDS.679 or Acinetobacter_pittii_IEC338SC__.RAST.CDS.2766 or Acinetobacter_pittii_IEC338SC__.RAST.CDS.2946.
- Glycyl-L-aspartate + H2O <=> L-aspartate + Glycine in the cytosol. Hydrolysis of Glycyl-L-aspartate (EC 3.4.11.23), encoded by (Acinetobacter_pittii_IEC338SC__.RAST.CDS.2538 or Acinetobacter_pittii_IEC338SC__.RAST.CDS.3001) or Acinetobacter_pittii_IEC338SC__.RAST.CDS.679 or Acinetobacter_pittii_IEC338SC__.RAST.CDS.2766 or Acinetobacter_pittii_IEC338SC__.RAST.CDS.2946.
- Glycyl-L-glutamine + H2O <=> L-glutamine + Glycine in the cytosol. Hydrolysis of Glycyl-L-glutamine (EC 3.4.11.23), encoded by (Acinetobacter_pittii_IEC338SC__.RAST.CDS.2538 or Acinetobacter_pittii_IEC338SC__.RAST.CDS.3001) or Acinetobacter_pittii_IEC338SC__.RAST.CDS.679 or Acinetobacter_pittii_IEC338SC__.RAST.CDS.2766 or Acinetobacter_pittii_IEC338SC__.RAST.CDS.2946.
- Glycyl-L-glutamate + H2O <=> L-glutamate + Glycine in the cytosol. Hydrolysis of Glycyl-L-glutamate (EC 3.4.11.23), encoded by (Acinetobacter_pittii_IEC338SC__.RAST.CDS.3001 or Acinetobacter_pittii_IEC338SC__.RAST.CDS.2538) or Acinetobacter_pittii_IEC338SC__.RAST.CDS.679 or Acinetobacter_pittii_IEC338SC__.RAST.CDS.2766 or Acinetobacter_pittii_IEC338SC__.RAST.CDS.2946.
- Glycylleucine + H2O <=> Glycine + L-leucine in the cytosol. Hydrolysis of Glycylleucine (EC 3.4.11.2), encoded by (Acinetobacter_pittii_IEC338SC__.RAST.CDS.2538 or Acinetobacter_pittii_IEC338SC__.RAST.CDS.3001) or Acinetobacter_pittii_IEC338SC__.RAST.CDS.679 or Acinetobacter_pittii_IEC338SC__.RAST.CDS.2766 or Acinetobacter_pittii_IEC338SC__.RAST.CDS.2946.
- Glycylphenylalanine + H2O <=> Glycine + L-phenylalanine in the cytosol. Hydrolysis of Glycylphenylalanine (EC 3.4.11.2), encoded by (Acinetobacter_pittii_IEC338SC__.RAST.CDS.3001 or Acinetobacter_pittii_IEC338SC__.RAST.CDS.2538) or Acinetobacter_pittii_IEC338SC__.RAST.CDS.679 or Acinetobacter_pittii_IEC338SC__.RAST.CDS.2766 or Acinetobacter_pittii_IEC338SC__.RAST.CDS.2946.
- Glycylproline + H2O <=> Glycine + L-proline in the cytosol. Hydrolysis of Prolylglycine (EC 3.4.13.18), encoded by (Acinetobacter_pittii_IEC338SC__.RAST.CDS.3001 or Acinetobacter_pittii_IEC338SC__.RAST.CDS.2538) or Acinetobacter_pittii_IEC338SC__.RAST.CDS.679 or Acinetobacter_pittii_IEC338SC__.RAST.CDS.2766 or Acinetobacter_pittii_IEC338SC__.RAST.CDS.2946.
- Glycyl-L-tyrosine + H2O <=> Glycine + L-tyrosine in the cytosol. Hydrolysis of Glycyl-L-tyrosine (EC 3.4.11.23), encoded by (Acinetobacter_pittii_IEC338SC__.RAST.CDS.2538 or Acinetobacter_pittii_IEC338SC__.RAST.CDS.3001) or Acinetobacter_pittii_IEC338SC__.RAST.CDS.679 or Acinetobacter_pittii_IEC338SC__.RAST.CDS.2766 or Acinetobacter_pittii_IEC338SC__.RAST.CDS.2946.
- Gly-Cys + H2O => L-cysteine + Glycine in the cytosol. Gly-Cys aminopeptidase, encoded by (Acinetobacter_pittii_IEC338SC__.RAST.CDS.3001 or Acinetobacter_pittii_IEC338SC__.RAST.CDS.2538) or Acinetobacter_pittii_IEC338SC__.RAST.CDS.679 or Acinetobacter_pittii_IEC338SC__.RAST.CDS.2766 or Acinetobacter_pittii_IEC338SC__.RAST.CDS.2946.

Genes: Acinetobacter_pittii_IEC338SC__.RAST.CDS.2538, Acinetobacter_pittii_IEC338SC__.RAST.CDS.3001, Acinetobacter_pittii_IEC338SC__.RAST.CDS.679, Acinetobacter_pittii_IEC338SC__.RAST.CDS.2766, Acinetobacter_pittii_IEC338SC__.RAST.CDS.2946

Subsystem: Peptide metabolism